Protein homeostasis > ubiquitin-proteasome system > ubiquitin-fold protein conjugation > ubiquitin conjugation (ubiquitylation) > ubiquitin-ligase E3 activities > RING-domain E3 ligase activities > RING-H2-class ligase activities > ubiquitin protein ligase (BRH)
Allium sativum, MapMan bin assignment (PLAZA 5.0)

Identifier: 19.2.2.1.4.3.3.8
Parent bin: Protein homeostasis > ubiquitin-proteasome system > ubiquitin-fold protein conjugation > ubiquitin conjugation (ubiquitylation) > ubiquitin-ligase E3 activities > RING-domain E3 ligase activities > RING-H2-class ligase activities

Genes assigned to this bin (1):
- Asa0G00470
